EMBL GEMs Methylophaga thiooxydans DMS010, a genome-scale metabolic model of Methylophaga thiooxydans DMS010: subsystems with one or two reactions
The model file names no subsystems; reactions are grouped by the subsystem or pathway that their identifiers have in BiGG, VMH, KEGG or MetaCyc, so a group may be only a fragment of its pathway.

Aminosugars metabolism
1. Phosphoacetylglucosamine mutase (ACGAMPM), EC 5.4.2.3
   N-Acetyl-D-glucosamine 6-phosphate <-> N-Acetyl-D-glucosamine 1-phosphate  (cytosol)

Pyruvate Met
1. Acylphosphatase (2) (ACYP_2), EC 3.6.1.7
   Acetyl phosphate + H2O -> Acetate + H+ + Phosphate  (cytosol)
   Genes: WP_008290197.1

Nucleotides and nucleic acids
1. Deoxycytidine kinase (ADADir), EC 2.7.1.145, 2.7.1.213, 2.7.1.74
   ATP + Deoxycytidine -> ADP + DCMP + H+  (cytosol)
2. Deoxyinosine kinase (DINSK)
   ATP + Deoxyinosine -> ADP + DIMP  (cytosol)
   Genes: WP_008291796.1

Nucleotide Metabolism
1. Adenylate kinase (Inorganic triphosphate) (ADK2), EC 2.7.4.3
   AMP + Inorganic triphosphate <-> ADP + Diphosphate  (cytosol)
   Genes: WP_008291331.1
2. 5-Methylcytosine aminohydrolase (MCSNAH), EC 3.5.4.1
   H+ + H2O + 5-Methylcytosine <-> Ammonium + Thymine  (cytosol)
   Genes: WP_008290522.1

Nucleotides
1. Adenylate kinase (d form) (ADKd)
   DAMP + DATP <-> 2 DADP  (cytosol)
   Genes: WP_008291331.1
2. Sulfate adenylyltransferase (SADT), EC 2.7.7.4
   ATP + H+ + Sulfate -> Adenosine 5'-phosphosulfate + Diphosphate  (cytosol)
   Genes: WP_008291889.1 and WP_043888349.1

Purine synthesis
1. Adenosine kinase (ADNK3)
   Adenosine + GTP -> AMP + GDP + H+  (cytosol)
   Genes: WP_043888351.1
2. Adenosine kinase (ADNK4)
   Adenosine + DGTP -> AMP + DGDP + H+  (cytosol)
   Genes: WP_043888351.1

Coenzymes and prosthetic groups
1. 4 amino 5 hydroxymethyl 2 methylpyrimidine synthetase (AHMMPS_1)
   5-amino-1-(5-phospho-D-ribosyl)imidazole + H2O -> 4-Amino-5-hydroxymethyl-2-methylpyrimidine + Glycolaldehyde + 0.5 O2 + Phosphate  (cytosol)
   Genes: WP_008292067.1

Purine metabolism (De novo)
1. Phosphoribosylaminoimidazole carboxylase  ATP dependent (AIRC1)
   5-amino-1-(5-phospho-D-ribosyl)imidazole + ATP + CO2 + H2O -> 5-amino-1-(5-phospho-D-ribosyl)imidazole-4-carboxylate + ADP + 2 H+ + Phosphate  (cytosol)
   Genes: WP_008291159.1 and WP_043888071.1

Stickland Reaction
1. D-alanine transaminase (ALATA_D), EC 2.6.1.21
   2-Oxoglutarate + D-Alanine <-> D-Glutamate + Pyruvate  (cytosol)
   Genes: WP_043888194.1

Glycerolipid metabolism
1. Alcohol dehydrogenase  glycerol  NADP (ALCD19y), EC 1.1.1.72
   D-Glyceraldehyde + H+ + NADPH -> Glycerol + NADP+  (cytosol)
   Genes: WP_008291392.1 or WP_043888368.1
2. D-Glyceraldehyde dehydrogenase (GLYALDDr), EC 1.2.1.3
   D-Glyceraldehyde + H2O + NAD+ -> (R)-Glycerate + 2 H+ + NADH  (cytosol)
   Genes: WP_008290978.1

Redox Metabolism
1. Aldehyde dehydrogenase  formaldehyde  NAD (ALDD1), EC 1.2.1.46
   Formaldehyde + H2O + NAD+ -> Formate + 2 H+ + NADH  (cytosol)
   Genes: WP_008290978.1

Putative Transporters
1. Cyanate transport via proton symport (CYNTt2)
   Cyanate [extracellular space] + H+ [extracellular space] -> Cyanate [cytosol] + H+ [cytosol]

Purine metabolism
1. Deoxyadenosine kinase (DADNK), EC 2.7.1.76
   ATP + Deoxyadenosine -> ADP + DAMP + H+  (cytosol)
2. Deoxyguanosine kinase (DGNSK), EC 2.7.1.113, 2.7.1.145, 2.7.1.74
   ATP + Deoxyguanosine -> ADP + DGMP + H+  (cytosol)
   Genes: WP_008291796.1

Pyrimidine metabolism
1. DCTP deaminase (DCTPD2), EC 3.5.4.13
   CTP + H+ + H2O -> Ammonium + UTP  (cytosol)
   Genes: WP_008292090.1
2. ITP:cytidine 5'-phosphotransferase (ITCY), EC 2.7.1.48
   Cytidine + ITP -> CMP + H+ + IDP  (cytosol)

Folate biosynthesis
1. Dihydroneopterin aldolase (DHNPA_1)
   Dihydroneopterin -> Glycolaldehyde + 2 Amino 4 hydroxy 6 hydroxymethyl 7 8 dihydropteridine  (cytosol)
2. Dihydropteroate synthase (DHPS)
   4-Aminobenzoate + 2 Amino 4 hydroxy 6 hydroxymethyl 7 8 dihydropteridine -> Dihydropteroate + H2O  (cytosol)
   Genes: WP_008291222.1

UTP/CTP de novo Synthesis
1. DHORD3, EC 1.3.3.1
   (S)-Dihydroorotate + Menaquinone 6 <-> Orotate + Menaquinol 6  (cytosol)

Riboflavin metabolism
1. GTP cyclohydrolase II (GTPCII)
   GTP + 3 H2O -> Formate + 2 H+ + Diphosphate + 2 5 Diamino 6 hydroxy 4 5 phosphoribosylamino pyrimidine  (cytosol)
   Genes: WP_008291816.1
2. Diaminohydroxyphosphoribosylaminopyrimidine deaminase (DHPPDA)
   H+ + H2O + 2 5 Diamino 6 hydroxy 4 5 phosphoribosylamino pyrimidine -> 5-Amino-6-(5'-phosphoribosylamino)uracil + Ammonium  (cytosol)
   Genes: WP_008291803.1

Methane metabolism
1. Formate dehydrogenase (FDH), EC 1.2.1.2
   Formate + NAD+ -> CO2 + NADH  (cytosol)
   Genes: (WP_008289845.1 and WP_008290107.1) or (WP_008289845.1 and WP_008291763.1)

Wood Ljungadhl Pathway
1. Formate Dehydrogenase(Ferredoxin dependent) (FDH7)
   CO2 + H+ + Ferredoxin (reduced form 4:2) -> Formate + Ferredoxin (oxidized form 4:2)  (cytosol)
   Genes: WP_008291763.1
2. 5,10-methylenetetrahydrofolate reductase (Ferredoxin) Electron bifurcating (MTHFR5)
   H+ + 5,10-Methylenetetrahydrofolate + 2 NADH + Ferredoxin (oxidized form 4:2) <-> 5-Methyltetrahydrofolate + 2 NAD+ + Ferredoxin (reduced form 4:2)  (cytosol)

Membrane Metabolism
1. GGLUCT2
   5 L Glutamyl L alanine -> L-Alanine + 5-Oxoproline  (cytosol)

Glyoxylate and dicarboxylate metabolism
1. Glycolate oxidase (GLYCTO1), EC 1.1.3.15
   Glycolate + O2 -> Glyoxylate + Hydrogen peroxide  (cytosol)
   Genes: WP_043887680.1
2. Glyoxylate oxidase (GLXO1)
   Glyoxylate + H2O + NAD+ -> 2 H+ + NADH + Oxalate  (cytosol)
   Genes: WP_008290978.1

Glutathione metabolism
1. Glutathione peridoxase (GTHPi), EC 1.11.1.9
   2 Reduced glutathione + Hydrogen peroxide -> Oxidized glutathione + 2 H2O  (cytosol)
   Genes: WP_043888052.1
2. 5-Oxoproline amidohydrolase (ATP-hydrolysing) (ir) (OPAH), EC 3.5.2.9
   ATP + 2 H2O + 5-Oxoproline -> ADP + L-Glutamate + H+ + Phosphate  (cytosol)
   Genes: WP_008290930.1

Other Amino Acid Metabolism
1. G glutamyltransferase (GTMLT), EC 2.3.2.2
   L-Alanine + Reduced glutathione -> Cys-Gly + 5 L Glutamyl L alanine  (cytosol)
   Genes: WP_008290611.1

Butanoate metabolism
1. HCO3 equilibration reaction (HCO3E), EC 4.2.1.1
   CO2 + H2O <-> H+ + Bicarbonate  (cytosol)
   Genes: WP_008290058.1 or WP_008290243.1 (can also be spontaneous)

Amino acids and related molecules
1. Histidinol phosphate transaminase (HSTPTr), EC 2.6.1.9
   L-Glutamate + 3-(Imidazol-4-yl)-2-oxopropyl phosphate -> 2-Oxoglutarate + H+ + L-Histidinol phosphate  (cytosol)
   Genes: WP_008290826.1
2. Tryptophanase  L cysteine (TRPAS1), EC 4.4.1.1, 4.4.1.28, 4.4.1.8
   L-Cysteine + H2O -> H+ + Hydrogen sulfide + Ammonium + Pyruvate  (cytosol)
   Genes: WP_008289929.1

Central Metabolism
1. Inositol 2-dehydrogenase (INS2D), EC 1.1.1.18
   Myo-Inositol + NAD+ -> H+ + NADH + 2-Inosose  (cytosol)
   Genes: WP_008291258.1

Channel-type facilitator
1. Potassium transport out via proton antiport (Kt3r)
   Potassium [cytosol] + H+ [extracellular space] -> H+ [cytosol] + Potassium [extracellular space]
   Genes: WP_008291327.1 or WP_008291333.1 or WP_008291682.1 or WP_008291769.1

Starch and sucrose metabolism
1. Alpha glucosidase (MALT), EC 3.2.1.20
   H2O + Maltose -> 2 D-Glucose  (cytosol)
   Genes: WP_008290227.1

Polyprenyl Metabolism
1. 2C-methyl-D-erythritol 2,4 cyclodiphosphate dehydratase (MECDPDH)
   2-C-methyl-D-erythritol 2,4-cyclodiphosphate + H+ -> 1-hydroxy-2-methyl-2-(E)-butenyl 4-diphosphate + H2O  (cytosol)
   Genes: WP_008290246.1

Inositol phosphate metabolism
1. Myo Inositol 1 phosphate synthase (MI1PS), EC 5.5.1.4
   D-Glucose 6-phosphate -> 1D-myo-Inositol 1-phosphate  (cytosol)
   Genes: WP_008291311.1

1 2 Propanediol Catabolism
1. Methylmalonate-semialdehyde dehydrogenase (propanol) (MMSAD2), EC 1.2.1.87
   CoA + NAD+ + Propanal <-> H+ + NADH + Propanoyl-CoA  (cytosol)

Membrane bioenergetics
1. NADH dehydrogenase  Menaquinone 7  no proton (NADH4)
   H+ + NADH + Menaquinone 7 -> NAD+ + Menaquinol 7  (cytosol)
   Genes: WP_008291467.1
2. Nitrate reductase (NTR3B)
   2 H+ [cytosol] + Nitrate [cytosol] + Menaquinol 7 [cytosol] -> H2O [cytosol] + Nitrite [cytosol] + 2 H+ [extracellular space] + Menaquinone 7 [cytosol]

Energy Metabolism
1. NADH dehydrogenase (NADHDH)
   3 H+ [cytosol] + NADH [cytosol] + Ubiquinone [cytosol] -> NAD+ [cytosol] + 2 H+ [extracellular space] + Ubiquinol [cytosol]
   Genes: WP_008291301.1

Other
1. Ammomnium proton dissociation (NH3c)
   H+ + Ammonia <-> Ammonium  (cytosol)
   Genes: none (spontaneous)

Biomass and maintenance functions
1. Nucleoside-triphosphatase (ATP) (NTP1), EC 3.6.4.9
   ATP + H2O -> ADP + H+ + Phosphate  (cytosol)
   Genes: WP_008291107.1 or WP_036312597.1
2. ATP maintenance requirement (ATPM), EC 3.6.1.15, 3.6.1.3, 3.6.1.5
   ATP + H2O -> ADP + H+ + Phosphate  (cytosol)
   Genes: none (spontaneous)

Gluconeogenesis
1. Pyruvate dehydrogenase (lipoamide) (PDHa), EC 1.2.4.1
   H+ + Pyruvate + Lipoamide -> CO2 + S-Acetyldihydrolipoamide  (cytosol)
   Genes: WP_008292225.1
2. Pyruvate dehydrogenase (dihydrolipoamide) reversible (PDHbr), EC 2.3.1.12
   CoA + S-Acetyldihydrolipoamide <-> Acetyl-CoA + Dihydrolipoamide  (cytosol)

Respiration
1. Polyphosphate kinase (PPK2r)
   ATP + Diphosphate -> ADP + Inorganic triphosphate  (cytosol)
   Genes: WP_008289973.1 or WP_043887832.1
2. Polyphosphate kinase (PPKr)
   ATP + Phosphate -> ADP + Diphosphate  (cytosol)
   Genes: WP_043887832.1

Vitamins and Cofactor Biosynthesis
1. Phosphopantothenate-cysteine ligase (PPNCL), EC 6.3.2.5
   D-4'-Phosphopantothenate + CTP + L-Cysteine -> N-((R)-4-Phosphopantothenoyl)-L-cysteine + CDP + H+ + Phosphate  (cytosol)
   Genes: WP_008291948.1

Glycine, serine and threonine metabolism
1. SER AL (SER_AL), EC 4.3.1.19
   L-Serine -> H+ + Pyruvate + Ammonia  (cytosol)
   Genes: WP_008291556.1

Glycogen and sucrose metabolism
1. Sucrose phosphate synthase (SPS), EC 2.4.1.14
   D-Fructose 6-phosphate + UDPglucose -> H+ + Sucrose 6-phosphate + UDP  (cytosol)
   Genes: WP_008289892.1
2. Sucrose-phosphate phosphatase (SPP), EC 3.1.3.24
   H2O + Sucrose 6-phosphate -> Phosphate + Sucrose  (cytosol)
   Genes: WP_008290106.1

Oxidoreduction of electron transfer metabolites
1. Succinyl-coA reductase (NADPH) (SSCOARy), EC 1.2.1.76
   H+ + NADPH + Succinyl-CoA <-> CoA + NADP+ + Succinic semialdehyde  (cytosol)
   Genes: WP_008290978.1

SUCC transport
1. Succinate transport via ABC system (SUCCabc)
   ATP [cytosol] + H2O [cytosol] + Succinate [extracellular space] -> ADP [cytosol] + H+ [cytosol] + Phosphate [cytosol] + Succinate [cytosol]
   Genes: WP_008291720.1

Cofactor and Prosthetic Group Metabolism
1. Hydrogen peroxide reductase (thioredoxin) (THIORDXi), EC 1.11.1.16
   Hydrogen peroxide + Reduced thioredoxin -> 2 H2O + Oxidized thioredoxin  (cytosol)
   Genes: (WP_008291434.1 and WP_008292174.1) or (WP_008292075.1 and WP_008292174.1)

Tryptophan metabolism
1. Tryptophan transaminase (TRPTA), EC 2.6.1.27
   2-Oxoglutarate + L-Tryptophan <-> L-Glutamate + Indolepyruvate  (cytosol)
   Genes: WP_008289997.1 or WP_008291306.1